L-histidine degradation into L-glutamate in Sphingobacterium paucimobilis HER1398

Class: Amino-acid degradation. Proteins placed by automatic annotation (unreviewed entries).

Sub-pathway: N-formimidoyl-L-glutamate from L-histidine
Step 1 of 3: histidine ammonia-lyase (EC 4.3.1.3). Genes: M472_05420 (U2HRT4)
  L-histidine = trans-urocanate + NH4(+) [RHEA:21232]
Step 2 of 3: urocanate hydratase (EC 4.2.1.49). Genes: M472_05410 (U2HSD7)
  4-imidazolone-5-propanoate = trans-urocanate + H2O [RHEA:13101]

Sub-pathway: L-glutamate from N-formimidoyl-L-glutamate (hydrolase route)
Step 1 of 1: formimidoylglutamase (EC 3.5.3.8). Genes: hutG (M472_05405, U2IZT1)
  N-formimidoyl-L-glutamate + H2O = formamide + L-glutamate [RHEA:22492]
